Synthesis of DNA

Organism: Chondrus crispus
Source: Plant Reactome R-CCR-9675868; GO: DNA replication (GO:0006260)

Inferred computationally, by protein orthology, from the curated rice pathway; names of forms and residue numbers follow that pathway's proteins.

Part of: S phase
Contains the pathways:
- DNA replication Initiation (followed by: DNA strand Elongation)
- DNA strand Elongation (followed by: Maturation)
- Maturation

Genes (sub-pathways included) (23): CHC_T00000005001, CHC_T00001637001, CHC_T00001921001, CHC_T00001941001, CHC_T00002866001, CHC_T00003399001, CHC_T00005398001, CHC_T00005835001, CHC_T00007205001, CHC_T00007258001, CHC_T00007752001, CHC_T00008124001, CHC_T00008506001, CHC_T00008522001, CHC_T00008928001, CHC_T00009274001, CHC_T00009337001, CHC_T00009484001, CHC_T00010052001, CHC_T00010089001, CHC_T00010250001, CHC_T00010294001, CHC_T00010302001